Siroheme biosynthesis in Ciceribacter ferrooxidans

Class: Porphyrin-containing compound metabolism. Proteins placed by automatic annotation (unreviewed entries).

Sub-pathway: sirohydrochlorin from precorrin-2
Step 1 of 1: precorrin-2 dehydrogenase (EC 1.3.1.76). Genes: EUU22_08955 (A0A4Q2T9Y6), cobA (EUU22_04715, A0A4Q2TI29)
  precorrin-2 + NAD(+) = sirohydrochlorin + NADH + 2 H(+) [RHEA:15613]

Not placed at a step:
Other members. Genes: cobA (EUU22_15010, A0A4Q2T5Y2)
